Organism: Hoylesella loescheii DSM 19665 = JCM 12249 = ATCC 15930. Proteins placed by automatic annotation (unreviewed entries).

Sub-pathway: thiamine diphosphate from thiamine phosphate
Step 1 of 1: thiamine-phosphate kinase (EC 2.7.4.16). Genes: thiL (HMPREF1991_00469, A0A069QKV6)
  thiamine phosphate + ATP = thiamine diphosphate + ADP [RHEA:15913]

Pathway: thiamine diphosphate biosynthesis (cofactor biosynthesis) in Hoylesella loescheii DSM 19665 = JCM 12249 = ATCC 15930.
